MapMan bin: Cytoskeleton organisation > microtubular network > microtubule Tubulin heterodimer formation > gamma-Tubulin Ring Complex (gamma-TuRC) > component GCP2
Species: Carpinus fangiana
Database: MapMan bin assignment (PLAZA 5.0)
Identifier: 20.1.2.1.2
Parent bin: Cytoskeleton organisation > microtubular network > microtubule Tubulin heterodimer formation > gamma-Tubulin Ring Complex (gamma-TuRC)

Genes assigned to this bin (2):
- Cfa026615
- Cfa006235
